Monobactam biosynthesis - Georgenia yuyongxinii
KEGG pathway gyu00261
Organism: Georgenia yuyongxinii (Prokaryotes > Bacteria > Actinomycetota > Georgenia)
Projected from a reference pathway through KEGG orthologs, so not all of it need apply to this organism.
Class: Metabolism > Biosynthesis of other secondary metabolites

Reactions
* L-Aspartate => 4-Phospho-L-aspartate. ATP + L-Aspartate <=> ADP + 4-Phospho-L-aspartate (R00480, EC 2.7.2.4). Catalysed by aspartate kinase: FE374_01895.
* Pyruvate + L-Aspartate 4-semialdehyde => (2S,4S)-4-Hydroxy-2,3,4,5-tetrahydrodipicolinate. L-Aspartate 4-semialdehyde + Pyruvate <=> (2S,4S)-4-Hydroxy-2,3,4,5-tetrahydrodipicolinate + H2O (R10147, EC 4.3.3.7). Catalysed by 4-hydroxy-tetrahydrodipicolinate synthase: dapA (FE374_06305), FE374_15025.
* (2S,4S)-4-Hydroxy-2,3,4,5-tetrahydrodipicolinate => 2,3,4,5-Tetrahydrodipicolinate. 2,3,4,5-Tetrahydrodipicolinate + NAD+ + H2O <=> (2S,4S)-4-Hydroxy-2,3,4,5-tetrahydrodipicolinate + NADH + H+ (R04198, EC 1.17.1.8). Catalysed by 4-hydroxy-tetrahydrodipicolinate reductase: FE374_06295.
* (2S,4S)-4-Hydroxy-2,3,4,5-tetrahydrodipicolinate => 2,3,4,5-Tetrahydrodipicolinate. 2,3,4,5-Tetrahydrodipicolinate + NADP+ + H2O <=> (2S,4S)-4-Hydroxy-2,3,4,5-tetrahydrodipicolinate + NADPH + H+ (R04199, EC 1.17.1.8). Catalysed by 4-hydroxy-tetrahydrodipicolinate reductase: FE374_06295.

Other genes on the map
* FE374_01900: aspartate-semialdehyde dehydrogenase [K00133; EC 1.2.1.11]
